Reactions with no subsystem in Lachancea fermentati (part 5 of 11)
Subsystem of Lachancea_fermentati (Yeast-Species-GEMs, models), a genome-scale metabolic model of Lachancea fermentati. It holds 1877 reactions and 407 genes.

- triglyceride (1-16:1, 2-18:1, 3-16:1) [endoplasmic reticulum membrane] → 0.829342 triglyceride backbone [endoplasmic reticulum membrane] + 0.508826 C16:1 chain [cytoplasm] + 0.282467 C18:1 chain [cytoplasm]. triglyceride (1-16:1, 2-18:1, 3-16:1) [endoplasmic reticulum membrane] SLIME rxn, no gene assigned. NOTES: pseudo-reaction part of the SLIMEr formalism (PR #112); units in mg/gDWh
- triglyceride (1-18:0, 2-16:1, 3-16:1) [endoplasmic reticulum membrane] → 0.831358 triglyceride backbone [endoplasmic reticulum membrane] + 0.508826 C16:1 chain [cytoplasm] + 0.284483 C18:0 chain [cytoplasm]. triglyceride (1-18:0, 2-16:1, 3-16:1) [endoplasmic reticulum membrane] SLIME rxn, no gene assigned. NOTES: pseudo-reaction part of the SLIMEr formalism (PR #112); units in mg/gDWh
- triglyceride (1-18:0, 2-18:1, 3-16:1) [endoplasmic reticulum membrane] → 0.859411 triglyceride backbone [endoplasmic reticulum membrane] + 0.254413 C16:1 chain [cytoplasm] + 0.284483 C18:0 chain [cytoplasm] + 0.282467 C18:1 chain [cytoplasm]. triglyceride (1-18:0, 2-18:1, 3-16:1) [endoplasmic reticulum membrane] SLIME rxn, no gene assigned. NOTES: pseudo-reaction part of the SLIMEr formalism (PR #112); units in mg/gDWh
- triglyceride (1-18:1, 2-16:1, 3-16:1) [endoplasmic reticulum membrane] → 0.829342 triglyceride backbone [endoplasmic reticulum membrane] + 0.508826 C16:1 chain [cytoplasm] + 0.282467 C18:1 chain [cytoplasm]. triglyceride (1-18:1, 2-16:1, 3-16:1) [endoplasmic reticulum membrane] SLIME rxn, no gene assigned. NOTES: pseudo-reaction part of the SLIMEr formalism (PR #112); units in mg/gDWh
- triglyceride (1-18:1, 2-18:1, 3-16:1) [endoplasmic reticulum membrane] → 0.857395 triglyceride backbone [endoplasmic reticulum membrane] + 0.254413 C16:1 chain [cytoplasm] + 0.564934 C18:1 chain [cytoplasm]. triglyceride (1-18:1, 2-18:1, 3-16:1) [endoplasmic reticulum membrane] SLIME rxn, no gene assigned. NOTES: pseudo-reaction part of the SLIMEr formalism (PR #112); units in mg/gDWh
- triglyceride (1-16:0, 2-16:1, 3-18:0) [endoplasmic reticulum membrane] → 0.833373 triglyceride backbone [endoplasmic reticulum membrane] + 0.256429 C16:0 chain [cytoplasm] + 0.254413 C16:1 chain [cytoplasm] + 0.284483 C18:0 chain [cytoplasm]. triglyceride (1-16:0, 2-16:1, 3-18:0) [endoplasmic reticulum membrane] SLIME rxn, no gene assigned. NOTES: pseudo-reaction part of the SLIMEr formalism (PR #112); units in mg/gDWh
- triglyceride (1-16:0, 2-18:1, 3-18:0) [endoplasmic reticulum membrane] → 0.861427 triglyceride backbone [endoplasmic reticulum membrane] + 0.256429 C16:0 chain [cytoplasm] + 0.284483 C18:0 chain [cytoplasm] + 0.282467 C18:1 chain [cytoplasm]. triglyceride (1-16:0, 2-18:1, 3-18:0) [endoplasmic reticulum membrane] SLIME rxn, no gene assigned. NOTES: pseudo-reaction part of the SLIMEr formalism (PR #112); units in mg/gDWh
- triglyceride (1-16:1, 2-16:1, 3-18:0) [endoplasmic reticulum membrane] → 0.831358 triglyceride backbone [endoplasmic reticulum membrane] + 0.508826 C16:1 chain [cytoplasm] + 0.284483 C18:0 chain [cytoplasm]. triglyceride (1-16:1, 2-16:1, 3-18:0) [endoplasmic reticulum membrane] SLIME rxn, no gene assigned. NOTES: pseudo-reaction part of the SLIMEr formalism (PR #112); units in mg/gDWh
- triglyceride (1-16:1, 2-18:1, 3-18:0) [endoplasmic reticulum membrane] → 0.859411 triglyceride backbone [endoplasmic reticulum membrane] + 0.254413 C16:1 chain [cytoplasm] + 0.284483 C18:0 chain [cytoplasm] + 0.282467 C18:1 chain [cytoplasm]. triglyceride (1-16:1, 2-18:1, 3-18:0) [endoplasmic reticulum membrane] SLIME rxn, no gene assigned. NOTES: pseudo-reaction part of the SLIMEr formalism (PR #112); units in mg/gDWh
- triglyceride (1-18:0, 2-16:1, 3-18:0) [endoplasmic reticulum membrane] → 0.861427 triglyceride backbone [endoplasmic reticulum membrane] + 0.254413 C16:1 chain [cytoplasm] + 0.568965 C18:0 chain [cytoplasm]. triglyceride (1-18:0, 2-16:1, 3-18:0) [endoplasmic reticulum membrane] SLIME rxn, no gene assigned. NOTES: pseudo-reaction part of the SLIMEr formalism (PR #112); units in mg/gDWh
- triglyceride (1-18:0, 2-18:1, 3-18:0) [endoplasmic reticulum membrane] → 0.889481 triglyceride backbone [endoplasmic reticulum membrane] + 0.568965 C18:0 chain [cytoplasm] + 0.282467 C18:1 chain [cytoplasm]. triglyceride (1-18:0, 2-18:1, 3-18:0) [endoplasmic reticulum membrane] SLIME rxn, no gene assigned. NOTES: pseudo-reaction part of the SLIMEr formalism (PR #112); units in mg/gDWh
- triglyceride (1-18:1, 2-16:1, 3-18:0) [endoplasmic reticulum membrane] → 0.859411 triglyceride backbone [endoplasmic reticulum membrane] + 0.254413 C16:1 chain [cytoplasm] + 0.284483 C18:0 chain [cytoplasm] + 0.282467 C18:1 chain [cytoplasm]. triglyceride (1-18:1, 2-16:1, 3-18:0) [endoplasmic reticulum membrane] SLIME rxn, no gene assigned. NOTES: pseudo-reaction part of the SLIMEr formalism (PR #112); units in mg/gDWh
- triglyceride (1-18:1, 2-18:1, 3-18:0) [endoplasmic reticulum membrane] → 0.887465 triglyceride backbone [endoplasmic reticulum membrane] + 0.284483 C18:0 chain [cytoplasm] + 0.564934 C18:1 chain [cytoplasm]. triglyceride (1-18:1, 2-18:1, 3-18:0) [endoplasmic reticulum membrane] SLIME rxn, no gene assigned. NOTES: pseudo-reaction part of the SLIMEr formalism (PR #112); units in mg/gDWh
- triglyceride (1-16:0, 2-16:1, 3-18:1) [endoplasmic reticulum membrane] → 0.831358 triglyceride backbone [endoplasmic reticulum membrane] + 0.256429 C16:0 chain [cytoplasm] + 0.254413 C16:1 chain [cytoplasm] + 0.282467 C18:1 chain [cytoplasm]. triglyceride (1-16:0, 2-16:1, 3-18:1) [endoplasmic reticulum membrane] SLIME rxn, no gene assigned. NOTES: pseudo-reaction part of the SLIMEr formalism (PR #112); units in mg/gDWh
- triglyceride (1-16:0, 2-18:1, 3-18:1) [endoplasmic reticulum membrane] → 0.859411 triglyceride backbone [endoplasmic reticulum membrane] + 0.256429 C16:0 chain [cytoplasm] + 0.564934 C18:1 chain [cytoplasm]. triglyceride (1-16:0, 2-18:1, 3-18:1) [endoplasmic reticulum membrane] SLIME rxn, no gene assigned. NOTES: pseudo-reaction part of the SLIMEr formalism (PR #112); units in mg/gDWh
- triglyceride (1-16:1, 2-16:1, 3-18:1) [endoplasmic reticulum membrane] → 0.829342 triglyceride backbone [endoplasmic reticulum membrane] + 0.508826 C16:1 chain [cytoplasm] + 0.282467 C18:1 chain [cytoplasm]. triglyceride (1-16:1, 2-16:1, 3-18:1) [endoplasmic reticulum membrane] SLIME rxn, no gene assigned. NOTES: pseudo-reaction part of the SLIMEr formalism (PR #112); units in mg/gDWh
- triglyceride (1-16:1, 2-18:1, 3-18:1) [endoplasmic reticulum membrane] → 0.857395 triglyceride backbone [endoplasmic reticulum membrane] + 0.254413 C16:1 chain [cytoplasm] + 0.564934 C18:1 chain [cytoplasm]. triglyceride (1-16:1, 2-18:1, 3-18:1) [endoplasmic reticulum membrane] SLIME rxn, no gene assigned. NOTES: pseudo-reaction part of the SLIMEr formalism (PR #112); units in mg/gDWh
- triglyceride (1-18:0, 2-16:1, 3-18:1) [endoplasmic reticulum membrane] → 0.859411 triglyceride backbone [endoplasmic reticulum membrane] + 0.254413 C16:1 chain [cytoplasm] + 0.284483 C18:0 chain [cytoplasm] + 0.282467 C18:1 chain [cytoplasm]. triglyceride (1-18:0, 2-16:1, 3-18:1) [endoplasmic reticulum membrane] SLIME rxn, no gene assigned. NOTES: pseudo-reaction part of the SLIMEr formalism (PR #112); units in mg/gDWh
- triglyceride (1-18:0, 2-18:1, 3-18:1) [endoplasmic reticulum membrane] → 0.887465 triglyceride backbone [endoplasmic reticulum membrane] + 0.284483 C18:0 chain [cytoplasm] + 0.564934 C18:1 chain [cytoplasm]. triglyceride (1-18:0, 2-18:1, 3-18:1) [endoplasmic reticulum membrane] SLIME rxn, no gene assigned. NOTES: pseudo-reaction part of the SLIMEr formalism (PR #112); units in mg/gDWh
- triglyceride (1-18:1, 2-16:1, 3-18:1) [endoplasmic reticulum membrane] → 0.857395 triglyceride backbone [endoplasmic reticulum membrane] + 0.254413 C16:1 chain [cytoplasm] + 0.564934 C18:1 chain [cytoplasm]. triglyceride (1-18:1, 2-16:1, 3-18:1) [endoplasmic reticulum membrane] SLIME rxn, no gene assigned. NOTES: pseudo-reaction part of the SLIMEr formalism (PR #112); units in mg/gDWh
- triglyceride (1-18:1, 2-18:1, 3-18:1) [endoplasmic reticulum membrane] → 0.885449 triglyceride backbone [endoplasmic reticulum membrane] + 0.8474 C18:1 chain [cytoplasm]. triglyceride (1-18:1, 2-18:1, 3-18:1) [endoplasmic reticulum membrane] SLIME rxn, no gene assigned. NOTES: pseudo-reaction part of the SLIMEr formalism (PR #112); units in mg/gDWh
- (1->3)-beta-D-glucan [cell envelope] ⇌ (1->3)-beta-D-glucan [cytoplasm]. (1->3)-beta-D-glucan transport, no gene assigned.
- 1D-myo-inositol 1-phosphate [endoplasmic reticulum] ⇌ 1D-myo-inositol 1-phosphate [cytoplasm]. 1D-myo-inositol 1-phosphate transport, no gene assigned.
- 7-phospho-2-dehydro-3-deoxy-D-arabino-heptonic acid [cytoplasm] ⇌ 7-phospho-2-dehydro-3-deoxy-D-arabino-heptonic acid [mitochondrion]. 2-dehydro-3-deoxy-D-arabino-heptonate7-phohsphate transport, no gene assigned.
- 2-dehydropantoate [cytoplasm] ⇌ 2-dehydropantoate [mitochondrion]. 2-dehydropantoate transport, no gene assigned.
- 2-isopropylmalate [cytoplasm] ⇌ 2-isopropylmalate [extracellular]. 2-isopropylmalate transport, no gene assigned.
- 2-isopropylmalate [cytoplasm] ⇌ 2-isopropylmalate [mitochondrion]. 2-isopropylmalate transport, encoded by A0A1G4MKY1_LACFM.
- 2-methylbutanol [cytoplasm] ⇌ 2-methylbutanol [extracellular]. 2-methyl-1-butanol transport, no gene assigned.
- 2-methylbutanol [cytoplasm] ⇌ 2-methylbutanol [mitochondrion]. 2-methyl-1-butanol transport, no gene assigned.
- 2-methylbutanal [cytoplasm] ⇌ 2-methylbutanal [extracellular]. 2-methylbutanal transport, no gene assigned.
- 2-methylbutanal [cytoplasm] ⇌ 2-methylbutanal [mitochondrion]. 2-methylbutanal transport, no gene assigned.
- isobutyraldehyde [cytoplasm] ⇌ isobutyraldehyde [extracellular]. 2-methylpropanal transport, no gene assigned.
- isobutyraldehyde [cytoplasm] ⇌ isobutyraldehyde [mitochondrion]. 2-methylpropanal transport, no gene assigned.
- 2-phenylethanol [extracellular] ⇌ 2-phenylethanol [cytoplasm]. 2-phenylethanol transport, no gene assigned.
- 2-phenylethanol [mitochondrion] ⇌ 2-phenylethanol [cytoplasm]. 2-phenylethanol transport, no gene assigned.
- (2S)-2-isopropyl-3-oxosuccinate [cytoplasm] ⇌ (2S)-2-isopropyl-3-oxosuccinate [mitochondrion]. 3-carboxy-4-methyl-2-oxopentanoate transport, no gene assigned.
- (S)-3-methyl-2-oxopentanoate [extracellular] ⇌ (S)-3-methyl-2-oxopentanoate [cytoplasm]. 3-methyl-oxopentanoate trasport, no gene assigned.
- (S)-3-methyl-2-oxopentanoate [cytoplasm] ⇌ (S)-3-methyl-2-oxopentanoate [mitochondrion]. 3-methyl-2-oxopentanoate transport, no gene assigned.
- 3-methylbutanal [cytoplasm] ⇌ 3-methylbutanal [extracellular]. 3-methylbutanal transport, no gene assigned.
- 3-methylbutanal [cytoplasm] ⇌ 3-methylbutanal [mitochondrion]. 3-methylbutanal transport, no gene assigned.
- 3-hexaprenyl-4-hydroxybenzoic acid [cytoplasm] ⇌ 3-hexaprenyl-4-hydroxybenzoic acid [mitochondrion]. 3-octaprenyl-4-hydroxybenzoate transport, no gene assigned.
- 5'-phosphoribosyl-5-aminoimidazole + 2 H+ → 4-amino-5-hydroxymethyl-2-methylpyrimidine + glycolaldehyde + phosphate in the cytoplasm. 4-amino-5-hydroxymethyl-2-methylpyrimidine synthetase, encoded by A0A1G4M721_LACFM.
- 4-hydroxy-2-oxoglutarate [cytoplasm] ⇌ 4-hydroxy-2-oxoglutarate [mitochondrion]. 4-hydroxy-2-oxoglutarate transport, no gene assigned.
- 4-hydroxy-2-oxoglutarate [cytoplasm] ⇌ 4-hydroxy-2-oxoglutarate [peroxisome]. 4-hydroxy-2-oxoglutarate transport, no gene assigned.
- 5-formyltetrahydrofolic acid + ATP → 5,10-methenyl-THF + ADP + phosphate in the mitochondrion. 5-formethyltetrahydrofolate cyclo-ligase, encoded by A0A1G4M658_LACFM.
- 7,8-diaminononanoate [extracellular] ⇌ 7,8-diaminononanoate [cytoplasm]. 7,8-diaminononanoate transport, no gene assigned.
- O-acetylcarnitine [peroxisome] → O-acetylcarnitine [cytoplasm]. acetylcarnitine transport, no gene assigned.
- ADP [cytoplasm] ⇌ ADP [nucleus]. ADP transport, no gene assigned.
- ADP [cytoplasm] ⇌ ADP [endoplasmic reticulum]. ADP transport, no gene assigned.
- AMP [nucleus] ⇌ AMP [cytoplasm]. AMP transport, no gene assigned.
- ATP [cytoplasm] ⇌ ATP [nucleus]. ATP diffusion, no gene assigned.
- ATP [cytoplasm] ⇌ ATP [endoplasmic reticulum]. ATP transport, no gene assigned.
- CO2 + H2O ⇌ bicarbonate + H+ in the mitochondrion. bicarbonate formation, no gene assigned.
- CO2 + H2O ⇌ bicarbonate + H+ in the nucleus. bicarbonate formation, no gene assigned.
- bicarbonate [cytoplasm] ⇌ bicarbonate [nucleus]. bicarbonate transport, no gene assigned.
- CO2 + H2O ⇌ bicarbonate + H+ in the cytoplasm. bicarbonate formation, encoded by A0A1G4MDU8_LACFM.
- CO2 + H2O ⇌ bicarbonate + H+ in the extracellular. bicarbonate formation, no gene assigned.
- ceramide-1 (C24) [Golgi] ⇌ ceramide-1 (C24) [endoplasmic reticulum]. ceramide transport, no gene assigned.
- ceramide-1 (C24) + H+ + NADPH + oxygen → ceramide-2' (C24) + H2O + NADP(+) in the endoplasmic reticulum. ceramide-1 hydroxylase (24C) (EC 1.-.-.-), encoded by A0A1G4MHP0_LACFM.
- ceramide-2' (C24) [endoplasmic reticulum] ⇌ ceramide-2' (C24) [Golgi]. ceramide-2' (sphinganine:n-C24:0OH) transport, no gene assigned.
- ceramide-2' (C24) [Golgi] + 1-phosphatidyl-1D-myo-inositol (1-16:0, 2-16:1) [Golgi membrane] → inositol-P-ceramide B' (C24) [Golgi] + diglyceride (1-16:0, 2-16:1) [Golgi membrane]. IPC synthase (PI (1-16:0, 2-16:1) ceramide-2' (C24)) (EC 2.-.-.-), encoded by A0A1G4MED9_LACFM and A0A1G4MKR3_LACFM.
- inositol-P-ceramide B' (C24) [Golgi] → 0.910264 inositol-P-ceramide backbone [Golgi] + 0.284483 C18:0 chain [cytoplasm] + 0.368644 C24:0 chain [cytoplasm]. inositol-P-ceramide B' (C24) [Golgi] SLIME rxn, no gene assigned. NOTES: pseudo-reaction part of the SLIMEr formalism (PR #112); units in mg/gDWh
- inositol-P-ceramide backbone [Golgi] → inositol-P-ceramide backbone [cytoplasm]. inositol-P-ceramide transport, no gene assigned. NOTES: pseudo-reaction part of the SLIMEr formalism (PR #112); units in mg/gDWh
- inositol-P-ceramide B' (C24) [Golgi] ⇌ inositol-P-ceramide B' (C24) [endoplasmic reticulum]. IPC transport, no gene assigned.
- ceramide-2' (C24) [Golgi] + 1-phosphatidyl-1D-myo-inositol (1-16:1, 2-16:1) [Golgi membrane] → inositol-P-ceramide B' (C24) [Golgi] + diglyceride (1-16:1, 2-16:1) [Golgi membrane]. IPC synthase (PI (1-16:1, 2-16:1) ceramide-2' (C24)) (EC 2.-.-.-), encoded by A0A1G4MED9_LACFM and A0A1G4MKR3_LACFM.
- ceramide-2' (C24) [Golgi] + 1-phosphatidyl-1D-myo-inositol (1-18:0, 2-16:1) [Golgi membrane] → inositol-P-ceramide B' (C24) [Golgi] + diglyceride (1-18:0, 2-16:1) [Golgi membrane]. IPC synthase (PI (1-18:0, 2-16:1) ceramide-2' (C24)) (EC 2.-.-.-), encoded by A0A1G4MED9_LACFM and A0A1G4MKR3_LACFM.
- ceramide-2' (C24) [Golgi] + 1-phosphatidyl-1D-myo-inositol (1-18:1, 2-16:1) [Golgi membrane] → inositol-P-ceramide B' (C24) [Golgi] + diglyceride (1-18:1, 2-16:1) [Golgi membrane]. IPC synthase (PI (1-18:1, 2-16:1) ceramide-2' (C24)) (EC 2.-.-.-), encoded by A0A1G4MED9_LACFM and A0A1G4MKR3_LACFM.
- ceramide-2' (C24) [Golgi] + 1-phosphatidyl-1D-myo-inositol (1-16:0, 2-18:1) [Golgi membrane] → inositol-P-ceramide B' (C24) [Golgi] + diglyceride (1-16:0, 2-18:1) [Golgi membrane]. IPC synthase (PI (1-16:0, 2-18:1) ceramide-2' (C24)) (EC 2.-.-.-), encoded by A0A1G4MED9_LACFM and A0A1G4MKR3_LACFM.
- ceramide-2' (C24) [Golgi] + 1-phosphatidyl-1D-myo-inositol (1-16:1, 2-18:1) [Golgi membrane] → inositol-P-ceramide B' (C24) [Golgi] + diglyceride (1-16:1, 2-18:1) [Golgi membrane]. IPC synthase (PI (1-16:1, 2-18:1) ceramide-2' (C24)) (EC 2.-.-.-), encoded by A0A1G4MED9_LACFM and A0A1G4MKR3_LACFM.
- ceramide-2' (C24) [Golgi] + 1-phosphatidyl-1D-myo-inositol (1-18:0, 2-18:1) [Golgi membrane] → inositol-P-ceramide B' (C24) [Golgi] + diglyceride (1-18:0, 2-18:1) [Golgi membrane]. IPC synthase (PI (1-18:0, 2-18:1) ceramide-2' (C24)) (EC 2.-.-.-), encoded by A0A1G4MED9_LACFM and A0A1G4MKR3_LACFM.
- ceramide-2' (C24) [Golgi] + 1-phosphatidyl-1D-myo-inositol (1-18:1, 2-18:1) [Golgi membrane] → inositol-P-ceramide B' (C24) [Golgi] + diglyceride (1-18:1, 2-18:1) [Golgi membrane]. IPC synthase (PI (1-18:1, 2-18:1) ceramide-2' (C24)) (EC 2.-.-.-), encoded by A0A1G4MED9_LACFM and A0A1G4MKR3_LACFM.
- ceramide-2' (C24) [Golgi] → 0.668141 ceramide backbone [Golgi] + 0.284483 C18:0 chain [cytoplasm] + 0.368644 C24:0 chain [cytoplasm]. ceramide-2' (C24) [Golgi] SLIME rxn, no gene assigned. NOTES: pseudo-reaction part of the SLIMEr formalism (PR #112); units in mg/gDWh
- ceramide backbone [Golgi] → ceramide backbone [cytoplasm]. ceramide transport, no gene assigned. NOTES: pseudo-reaction part of the SLIMEr formalism (PR #112); units in mg/gDWh
- ceramide-2 (C24) [Golgi] ⇌ ceramide-2 (C24) [endoplasmic reticulum]. ceramide transport, no gene assigned.
- ceramide-2 (C24) + H+ + NADPH + oxygen → ceramide-3 (C24) + H2O + NADP(+) in the endoplasmic reticulum. ceramide-3 synthase (24C) (EC 1.-.-.-), encoded by A0A1G4MHP0_LACFM.
- ceramide-3 (C24) + H+ + NADPH + oxygen → ceramide-4 (C24) + H2O + NADP(+) in the endoplasmic reticulum. ceramide-4 synthase (24C) (EC 1.-.-.-), encoded by A0A1G4MHP0_LACFM.
- ceramide-4 (C24) [Golgi] ⇌ ceramide-4 (C24) [endoplasmic reticulum]. ceramide transport, no gene assigned.
- ceramide-3 (C24) [endoplasmic reticulum] ⇌ ceramide-3 (C24) [Golgi]. ceramide-3 (Phytosphingosine:n-C24:0OH) transport, no gene assigned.
- ceramide-3 (C24) [Golgi] + 1-phosphatidyl-1D-myo-inositol (1-16:0, 2-16:1) [Golgi membrane] → inositol-P-ceramide C (C24) [Golgi] + diglyceride (1-16:0, 2-16:1) [Golgi membrane]. IPC synthase (PI (1-16:0, 2-16:1) ceramide-3 (C24)) (EC 2.-.-.-), encoded by A0A1G4MED9_LACFM and A0A1G4MKR3_LACFM.
- inositol-P-ceramide C (C24) [Golgi] → 0.926263 inositol-P-ceramide backbone [Golgi] + 0.284483 C18:0 chain [cytoplasm] + 0.368644 C24:0 chain [cytoplasm]. inositol-P-ceramide C (C24) [Golgi] SLIME rxn, no gene assigned. NOTES: pseudo-reaction part of the SLIMEr formalism (PR #112); units in mg/gDWh
- inositol-P-ceramide C (C24) [Golgi] ⇌ inositol-P-ceramide C (C24) [endoplasmic reticulum]. IPC transport, no gene assigned.
- ceramide-3 (C24) [Golgi] + 1-phosphatidyl-1D-myo-inositol (1-16:1, 2-16:1) [Golgi membrane] → inositol-P-ceramide C (C24) [Golgi] + diglyceride (1-16:1, 2-16:1) [Golgi membrane]. IPC synthase (PI (1-16:1, 2-16:1) ceramide-3 (C24)) (EC 2.-.-.-), encoded by A0A1G4MED9_LACFM and A0A1G4MKR3_LACFM.
- ceramide-3 (C24) [Golgi] + 1-phosphatidyl-1D-myo-inositol (1-18:0, 2-16:1) [Golgi membrane] → inositol-P-ceramide C (C24) [Golgi] + diglyceride (1-18:0, 2-16:1) [Golgi membrane]. IPC synthase (PI (1-18:0, 2-16:1) ceramide-3 (C24)) (EC 2.-.-.-), encoded by A0A1G4MED9_LACFM and A0A1G4MKR3_LACFM.
- ceramide-3 (C24) [Golgi] + 1-phosphatidyl-1D-myo-inositol (1-18:1, 2-16:1) [Golgi membrane] → inositol-P-ceramide C (C24) [Golgi] + diglyceride (1-18:1, 2-16:1) [Golgi membrane]. IPC synthase (PI (1-18:1, 2-16:1) ceramide-3 (C24)) (EC 2.-.-.-), encoded by A0A1G4MED9_LACFM and A0A1G4MKR3_LACFM.
- ceramide-3 (C24) [Golgi] + 1-phosphatidyl-1D-myo-inositol (1-16:0, 2-18:1) [Golgi membrane] → inositol-P-ceramide C (C24) [Golgi] + diglyceride (1-16:0, 2-18:1) [Golgi membrane]. IPC synthase (PI (1-16:0, 2-18:1) ceramide-3 (C24)) (EC 2.-.-.-), encoded by A0A1G4MED9_LACFM and A0A1G4MKR3_LACFM.
- ceramide-3 (C24) [Golgi] + 1-phosphatidyl-1D-myo-inositol (1-16:1, 2-18:1) [Golgi membrane] → inositol-P-ceramide C (C24) [Golgi] + diglyceride (1-16:1, 2-18:1) [Golgi membrane]. IPC synthase (PI (1-16:1, 2-18:1) ceramide-3 (C24)) (EC 2.-.-.-), encoded by A0A1G4MED9_LACFM and A0A1G4MKR3_LACFM.
- ceramide-3 (C24) [Golgi] + 1-phosphatidyl-1D-myo-inositol (1-18:0, 2-18:1) [Golgi membrane] → inositol-P-ceramide C (C24) [Golgi] + diglyceride (1-18:0, 2-18:1) [Golgi membrane]. IPC synthase (PI (1-18:0, 2-18:1) ceramide-3 (C24)) (EC 2.-.-.-), encoded by A0A1G4MED9_LACFM and A0A1G4MKR3_LACFM.
- ceramide-3 (C24) [Golgi] + 1-phosphatidyl-1D-myo-inositol (1-18:1, 2-18:1) [Golgi membrane] → inositol-P-ceramide C (C24) [Golgi] + diglyceride (1-18:1, 2-18:1) [Golgi membrane]. IPC synthase (PI (1-18:1, 2-18:1) ceramide-3 (C24)) (EC 2.-.-.-), encoded by A0A1G4MED9_LACFM and A0A1G4MKR3_LACFM.
- ceramide-3 (C24) [Golgi] → 0.684141 ceramide backbone [Golgi] + 0.284483 C18:0 chain [cytoplasm] + 0.368644 C24:0 chain [cytoplasm]. ceramide-3 (C24) [Golgi] SLIME rxn, no gene assigned. NOTES: pseudo-reaction part of the SLIMEr formalism (PR #112); units in mg/gDWh
- ceramide-1 (C26) [Golgi] ⇌ ceramide-1 (C26) [endoplasmic reticulum]. ceramide transport, no gene assigned.
- ceramide-1 (C26) + H+ + NADPH + oxygen → ceramide-2' (C26) + H2O + NADP(+) in the endoplasmic reticulum. ceramide-1 hydroxylase (26C) (EC 1.-.-.-), encoded by A0A1G4MHP0_LACFM.
- ceramide-2' (C26) [endoplasmic reticulum] ⇌ ceramide-2' (C26) [Golgi]. ceramide-2' (sphinganine:n-C26:0OH) transport, no gene assigned.
- ceramide-2' (C26) [Golgi] + 1-phosphatidyl-1D-myo-inositol (1-16:0, 2-16:1) [Golgi membrane] → inositol-P-ceramide B' (C26) [Golgi] + diglyceride (1-16:0, 2-16:1) [Golgi membrane]. IPC synthase (PI (1-16:0, 2-16:1) ceramide-2' (C26)) (EC 2.-.-.-), encoded by A0A1G4MED9_LACFM and A0A1G4MKR3_LACFM.
- inositol-P-ceramide B' (C26) [Golgi] → 0.938317 inositol-P-ceramide backbone [Golgi] + 0.284483 C18:0 chain [cytoplasm] + 0.396698 C26:0 chain [cytoplasm]. inositol-P-ceramide B' (C26) [Golgi] SLIME rxn, no gene assigned. NOTES: pseudo-reaction part of the SLIMEr formalism (PR #112); units in mg/gDWh
- inositol-P-ceramide B' (C26) [Golgi] ⇌ inositol-P-ceramide B' (C26) [endoplasmic reticulum]. IPC transport, no gene assigned.
- ceramide-2' (C26) [Golgi] + 1-phosphatidyl-1D-myo-inositol (1-16:1, 2-16:1) [Golgi membrane] → inositol-P-ceramide B' (C26) [Golgi] + diglyceride (1-16:1, 2-16:1) [Golgi membrane]. IPC synthase (PI (1-16:1, 2-16:1) ceramide-2' (C26)) (EC 2.-.-.-), encoded by A0A1G4MED9_LACFM and A0A1G4MKR3_LACFM.
- ceramide-2' (C26) [Golgi] + 1-phosphatidyl-1D-myo-inositol (1-18:0, 2-16:1) [Golgi membrane] → inositol-P-ceramide B' (C26) [Golgi] + diglyceride (1-18:0, 2-16:1) [Golgi membrane]. IPC synthase (PI (1-18:0, 2-16:1) ceramide-2' (C26)) (EC 2.-.-.-), encoded by A0A1G4MED9_LACFM and A0A1G4MKR3_LACFM.
- ceramide-2' (C26) [Golgi] + 1-phosphatidyl-1D-myo-inositol (1-18:1, 2-16:1) [Golgi membrane] → inositol-P-ceramide B' (C26) [Golgi] + diglyceride (1-18:1, 2-16:1) [Golgi membrane]. IPC synthase (PI (1-18:1, 2-16:1) ceramide-2' (C26)) (EC 2.-.-.-), encoded by A0A1G4MED9_LACFM and A0A1G4MKR3_LACFM.
- ceramide-2' (C26) [Golgi] + 1-phosphatidyl-1D-myo-inositol (1-16:0, 2-18:1) [Golgi membrane] → inositol-P-ceramide B' (C26) [Golgi] + diglyceride (1-16:0, 2-18:1) [Golgi membrane]. IPC synthase (PI (1-16:0, 2-18:1) ceramide-2' (C26)) (EC 2.-.-.-), encoded by A0A1G4MED9_LACFM and A0A1G4MKR3_LACFM.
- ceramide-2' (C26) [Golgi] + 1-phosphatidyl-1D-myo-inositol (1-16:1, 2-18:1) [Golgi membrane] → inositol-P-ceramide B' (C26) [Golgi] + diglyceride (1-16:1, 2-18:1) [Golgi membrane]. IPC synthase (PI (1-16:1, 2-18:1) ceramide-2' (C26)) (EC 2.-.-.-), encoded by A0A1G4MED9_LACFM and A0A1G4MKR3_LACFM.
- ceramide-2' (C26) [Golgi] + 1-phosphatidyl-1D-myo-inositol (1-18:0, 2-18:1) [Golgi membrane] → inositol-P-ceramide B' (C26) [Golgi] + diglyceride (1-18:0, 2-18:1) [Golgi membrane]. IPC synthase (PI (1-18:0, 2-18:1) ceramide-2' (C26)) (EC 2.-.-.-), encoded by A0A1G4MED9_LACFM and A0A1G4MKR3_LACFM.
- ceramide-2' (C26) [Golgi] + 1-phosphatidyl-1D-myo-inositol (1-18:1, 2-18:1) [Golgi membrane] → inositol-P-ceramide B' (C26) [Golgi] + diglyceride (1-18:1, 2-18:1) [Golgi membrane]. IPC synthase (PI (1-18:1, 2-18:1) ceramide-2' (C26)) (EC 2.-.-.-), encoded by A0A1G4MED9_LACFM and A0A1G4MKR3_LACFM.
- ceramide-2' (C26) [Golgi] → 0.696195 ceramide backbone [Golgi] + 0.284483 C18:0 chain [cytoplasm] + 0.396698 C26:0 chain [cytoplasm]. ceramide-2' (C26) [Golgi] SLIME rxn, no gene assigned. NOTES: pseudo-reaction part of the SLIMEr formalism (PR #112); units in mg/gDWh
- ceramide-2 (C26) [Golgi] ⇌ ceramide-2 (C26) [endoplasmic reticulum]. ceramide transport, no gene assigned.
- ceramide-2 (C26) + H+ + NADPH + oxygen → ceramide-3 (C26) + H2O + NADP(+) in the endoplasmic reticulum. ceramide-3 synthase (26C) (EC 1.-.-.-), encoded by A0A1G4MHP0_LACFM.
- ceramide-3 (C26) + H+ + NADPH + oxygen → ceramide-4 (C26) + H2O + NADP(+) in the endoplasmic reticulum. ceramide-4 synthase (26C) (EC 1.-.-.-), encoded by A0A1G4MHP0_LACFM.
- ceramide-4 (C26) [Golgi] ⇌ ceramide-4 (C26) [endoplasmic reticulum]. ceramide transport, no gene assigned.
- ceramide-3 (C26) [endoplasmic reticulum] ⇌ ceramide-3 (C26) [Golgi]. ceramide-3 (Phytosphingosine:n-C26:0OH) transport, no gene assigned.
- ceramide-3 (C26) [Golgi] + 1-phosphatidyl-1D-myo-inositol (1-16:0, 2-16:1) [Golgi membrane] → inositol-P-ceramide C (C26) [Golgi] + diglyceride (1-16:0, 2-16:1) [Golgi membrane]. IPC synthase (PI (1-16:0, 2-16:1) ceramide-3 (C26)) (EC 2.-.-.-), encoded by A0A1G4MED9_LACFM and A0A1G4MKR3_LACFM.
- inositol-P-ceramide C (C26) [Golgi] → 0.954317 inositol-P-ceramide backbone [Golgi] + 0.284483 C18:0 chain [cytoplasm] + 0.396698 C26:0 chain [cytoplasm]. inositol-P-ceramide C (C26) [Golgi] SLIME rxn, no gene assigned. NOTES: pseudo-reaction part of the SLIMEr formalism (PR #112); units in mg/gDWh
- inositol-P-ceramide C (C26) [Golgi] ⇌ inositol-P-ceramide C (C26) [endoplasmic reticulum]. IPC transport, no gene assigned.
- ceramide-3 (C26) [Golgi] + 1-phosphatidyl-1D-myo-inositol (1-16:1, 2-16:1) [Golgi membrane] → inositol-P-ceramide C (C26) [Golgi] + diglyceride (1-16:1, 2-16:1) [Golgi membrane]. IPC synthase (PI (1-16:1, 2-16:1) ceramide-3 (C26)) (EC 2.-.-.-), encoded by A0A1G4MED9_LACFM and A0A1G4MKR3_LACFM.
- ceramide-3 (C26) [Golgi] + 1-phosphatidyl-1D-myo-inositol (1-18:0, 2-16:1) [Golgi membrane] → inositol-P-ceramide C (C26) [Golgi] + diglyceride (1-18:0, 2-16:1) [Golgi membrane]. IPC synthase (PI (1-18:0, 2-16:1) ceramide-3 (C26)) (EC 2.-.-.-), encoded by A0A1G4MED9_LACFM and A0A1G4MKR3_LACFM.
- ceramide-3 (C26) [Golgi] + 1-phosphatidyl-1D-myo-inositol (1-18:1, 2-16:1) [Golgi membrane] → inositol-P-ceramide C (C26) [Golgi] + diglyceride (1-18:1, 2-16:1) [Golgi membrane]. IPC synthase (PI (1-18:1, 2-16:1) ceramide-3 (C26)) (EC 2.-.-.-), encoded by A0A1G4MED9_LACFM and A0A1G4MKR3_LACFM.
- ceramide-3 (C26) [Golgi] + 1-phosphatidyl-1D-myo-inositol (1-16:0, 2-18:1) [Golgi membrane] → inositol-P-ceramide C (C26) [Golgi] + diglyceride (1-16:0, 2-18:1) [Golgi membrane]. IPC synthase (PI (1-16:0, 2-18:1) ceramide-3 (C26)) (EC 2.-.-.-), encoded by A0A1G4MED9_LACFM and A0A1G4MKR3_LACFM.
- ceramide-3 (C26) [Golgi] + 1-phosphatidyl-1D-myo-inositol (1-16:1, 2-18:1) [Golgi membrane] → inositol-P-ceramide C (C26) [Golgi] + diglyceride (1-16:1, 2-18:1) [Golgi membrane]. IPC synthase (PI (1-16:1, 2-18:1) ceramide-3 (C26)) (EC 2.-.-.-), encoded by A0A1G4MED9_LACFM and A0A1G4MKR3_LACFM.
- ceramide-3 (C26) [Golgi] + 1-phosphatidyl-1D-myo-inositol (1-18:0, 2-18:1) [Golgi membrane] → inositol-P-ceramide C (C26) [Golgi] + diglyceride (1-18:0, 2-18:1) [Golgi membrane]. IPC synthase (PI (1-18:0, 2-18:1) ceramide-3 (C26)) (EC 2.-.-.-), encoded by A0A1G4MED9_LACFM and A0A1G4MKR3_LACFM.
- ceramide-3 (C26) [Golgi] + 1-phosphatidyl-1D-myo-inositol (1-18:1, 2-18:1) [Golgi membrane] → inositol-P-ceramide C (C26) [Golgi] + diglyceride (1-18:1, 2-18:1) [Golgi membrane]. IPC synthase (PI (1-18:1, 2-18:1) ceramide-3 (C26)) (EC 2.-.-.-), encoded by A0A1G4MED9_LACFM and A0A1G4MKR3_LACFM.
- ceramide-3 (C26) [Golgi] → 0.712194 ceramide backbone [Golgi] + 0.284483 C18:0 chain [cytoplasm] + 0.396698 C26:0 chain [cytoplasm]. ceramide-3 (C26) [Golgi] SLIME rxn, no gene assigned. NOTES: pseudo-reaction part of the SLIMEr formalism (PR #112); units in mg/gDWh
- choline [cell envelope] ⇌ choline [cytoplasm]. choline transport, encoded by A0A1G4M9B8_LACFM or A0A1G4MG90_LACFM.
- choline [cytoplasm] ⇌ choline [extracellular]. Protein PNS1 (pH nine-sensitive protein 1), encoded by A0A1G4MG90_LACFM. NOTES: added after new annotation (PR #142)
- choline [extracellular] + H+ [extracellular] → choline [cytoplasm] + H+ [cytoplasm]. choline transport, encoded by A0A1G4M9B8_LACFM.
- chorismate → 4-hydroxybenzoate + pyruvate in the cytoplasm. chorismate pyruvate lyase, no gene assigned.
- CMP + H2O → cytosine + ribose-5-phosphate in the cytoplasm. CMP nucleosidase, no gene assigned.
- CO2 [cytoplasm] ⇌ CO2 [endoplasmic reticulum]. CO2 transport, no gene assigned.
- CO2 [nucleus] ⇌ CO2 [cytoplasm]. CO2 transport, no gene assigned.
- CO2 [cytoplasm] ⇌ CO2 [peroxisome]. CO2 transport, no gene assigned.
- CO2 [cytoplasm] ⇌ CO2 [mitochondrion]. CO2 transport, no gene assigned.
- CO2 [cytoplasm] ⇌ CO2 [extracellular]. CO2 transport, no gene assigned.
- CoA [cytoplasm] ⇌ CoA [endoplasmic reticulum]. coenzyme A transport, no gene assigned.
- CoA [cytoplasm] ⇌ CoA [nucleus]. coenzyme A transport, no gene assigned.
- CoA [peroxisome] ⇌ CoA [cytoplasm]. coenzyme A transport, no gene assigned.
- ATP + CMP → ADP + CDP in the cytoplasm. cytidylate kinase (CMP), no gene assigned.
- CDP [cytoplasm] ⇌ CDP [nucleus]. CDP transport, no gene assigned.
- CDP [cytoplasm] ⇌ CDP [endoplasmic reticulum membrane]. CDP transport, cytoplasm-ER membrane, no gene assigned.
- ATP + dCMP ⇌ ADP + dCDP in the cytoplasm. cytidylate kinase (dCMP), no gene assigned.
- dCDP [cytoplasm] ⇌ dCDP [nucleus]. dCDP transport, no gene assigned.
- D-arabinose [extracellular] ⇌ D-arabinose [cytoplasm]. D-arabinose transport, encoded by A0A1G4MC24_LACFM or A0A1G4MC24_LACFM or Lachancea_fermentati@Seq_2144 or Lachancea_fermentati@Seq_470 or A0A1G4MC24_LACFM or A0A1G4MBI6_LACFM.
- D-arabinose + NAD → D-arabinono-1,4-lactone + H+ + NADH in the cytoplasm. D-arabinose 1-dehydrogenase (NAD) (EC 1.1.1.116), encoded by A0A1G4MF17_LACFM.
- D-arabinose + H+ + NADPH → NADP(+) + D-arabinitol in the cytoplasm. arabinose reductase (D-arabinose), encoded by A0A1G4MER4_LACFM or A0A1G4M8D4_LACFM. NOTES: added after the Biolog update (PR #149); D-arabinose_C Source
- NAD + D-arabinitol → D-xylulose + H+ + NADH in the cytoplasm. D-arabinitol:NAT 4-oxidoreductase (EC 1.1.1.11), no gene assigned. NOTES: added after the Biolog update (PR #149); rhea:17921;D-arabinose_C Source
- NAD + D-arabinitol ⇌ H+ + NADH + D-ribulose in the cytoplasm. D-arabinitol:D+ 2-oxidoreductase (D-ribulose-forming) (EC 1.1.1.250), encoded by A0A1G4MFX6_LACFM.
- ADP + D-ribulose 5-phosphate + H+ ⇌ ATP + D-ribulose in the cytoplasm. ATP:D-ribulose 5-phosphotransferase (EC 2.7.1.16, 2.7.1.47), encoded by A0A1G4MK48_LACFM. NOTES: added after Gapfilling;
- D-erythrose 4-phosphate [cytoplasm] ⇌ D-erythrose 4-phosphate [mitochondrion]. D-erythrose 4-phosphate transport, no gene assigned.
- alpha-D-glucosamine 6-phosphate [extracellular] ⇌ alpha-D-glucosamine 6-phosphate [cytoplasm]. D-glucosamine 6-phosphate uniport, no gene assigned.
- alpha-D-glucosamine 6-phosphate + H2O → ammonium + D-fructose 6-phosphate in the cytoplasm. glucosamine-6-phosphate deaminase, no gene assigned.
- D-tagatofuranose 6-phosphate ⇌ D-fructose 6-phosphate in the cytoplasm. D-tagatose 6-phosphate 4-epimerase, no gene assigned. NOTES: added after the Biolog update (PR #149); D-tagatose_C Source
- D-xylose [extracellular] ⇌ D-xylose [cytoplasm]. D-xylose transport, encoded by A0A1G4MC24_LACFM or A0A1G4MC24_LACFM or Lachancea_fermentati@Seq_2144 or Lachancea_fermentati@Seq_470 or A0A1G4MC24_LACFM or A0A1G4MBI6_LACFM.
- ATP + H+ + H2O → ammonium + ITP in the cytoplasm. ATP deamination, no gene assigned.
- ADP + H+ + H2O → ammonium + IDP in the cytoplasm. ADP deamination, no gene assigned.
- deamido-NAD(+) [cytoplasm] ⇌ deamido-NAD(+) [nucleus]. deamino-NAD+ diffusion, no gene assigned.
- 2'-deoxyadenosine [extracellular] → 2'-deoxyadenosine [cytoplasm]. deoxyadenosine transport, no gene assigned.
- deoxycytidine [extracellular] → deoxycytidine [cytoplasm]. deoxycytidine transport, no gene assigned.
- 2'-deoxyguanosine [extracellular] → 2'-deoxyguanosine [cytoplasm]. deoxyguanosine transport, no gene assigned.
- 2'-deoxyinosine [extracellular] → 2'-deoxyinosine [cytoplasm]. deoxyinosine transport, no gene assigned.
- 2'-deoxyuridine [extracellular] → 2'-deoxyuridine [cytoplasm]. deoxyuridine transport, encoded by A0A1G4M759_LACFM or A0A1G4MGA5_LACFM or A0A1G4MD42_LACFM.
- 2'-deoxyuridine + ATP → ADP + dUMP + H+ in the cytoplasm. deoxyuridine kinase (ATP:deoxyuridine), no gene assigned.
- dUMP [cytoplasm] ⇌ dUMP [nucleus]. dUMP transport, no gene assigned.
- 3'-dephospho-CoA + ATP → ADP + CoA + H+ in the cytoplasm. dephospho-CoA kinase, no gene assigned.
- dihydrofolic acid [cytoplasm] ⇌ dihydrofolic acid [mitochondrion]. dihydrofolate transport, no gene assigned.
- 7,8-dihydroneopterin 3'-triphosphate + H2O → 7,8-dihydroneopterin 3'-phosphate + diphosphate + H+ in the cytoplasm. dihydroneopterin triphosphate pyrophosphatase, no gene assigned.
- 7,8-dihydroneopterin 3'-phosphate + H2O → 7,8-dihydroneopterin + phosphate in the cytoplasm. dihydroneopterin monophosphate dephosphorylase (EC 3.6.-.-), encoded by A0A1G4MDD5_LACFM.
- 7,8-dihydroneopterin [cytoplasm] ⇌ 7,8-dihydroneopterin [mitochondrion]. dhnpt transport, no gene assigned.
- 7,8-dihydropteroate [cytoplasm] ⇌ 7,8-dihydropteroate [mitochondrion]. dihydropteroate transport, no gene assigned.
- dihydroxyacetone phosphate [mitochondrion] ⇌ dihydroxyacetone phosphate [cytoplasm]. dihydroxyacetone phosphate transport, no gene assigned.
- dihydroxyacetone phosphate → methylglyoxal + phosphate in the cytoplasm. methylglyoxal synthase, no gene assigned.
- dihydroxyacetone phosphate [cytoplasm] ⇌ dihydroxyacetone phosphate [endoplasmic reticulum membrane]. dihydroxyacetone phosphate transport, cytoplasm-ER membrane, no gene assigned.
- dihydroxyacetone phosphate [cytoplasm] ⇌ dihydroxyacetone phosphate [lipid particle]. dihydroxyacetone phosphate transport, cytoplasm-lipid particle, no gene assigned.
- diphosphate [cytoplasm] ⇌ diphosphate [peroxisome]. diphosphate transport, no gene assigned.
- dolichyl phosphate [cytoplasm] ⇌ dolichyl phosphate [endoplasmic reticulum]. dolichol phosphate transport, no gene assigned.
- H2O + Dolichyl diphosphate ⇌ dolichyl phosphate + phosphate in the endoplasmic reticulum. Dolichyl-diphosphate phosphohydrolase (EC 3.6.1.43), encoded by A0A1G4M8L8_LACFM. NOTES: added after new annotation (PR #142)
- Dolichyl beta-D-glucosyl phosphate + G10599 ⇌ dolichyl phosphate + H+ + G00008 in the endoplasmic reticulum. dolichyl beta-D-glucosyl phosphate:D-Glc-alpha-(1->3)-D-Glc-alpha-(1->3)-D-Man-alpha-(1->2)-D-Man-alpha-(1->2)-D-Man-alpha-(1->3)-[D-Man-alpha-(1->2)-D-Man-alpha-(1->3)-[D-Man-alpha-(1->2)-D-Man-alpha-(1->6)]-D-Man-alpha-(1->6)]-D-Man-beta-(1->4)-D-GlcNAc-beta-(1->4)-D-GlcNAc-diphosphodolichol alpha-1,2-glucosyltransferase (EC 2.4.1.256), encoded by A0A1G4MAA9_LACFM. NOTES: added after new annotation (PR #142)
- dolichyl D-mannosyl phosphate + G10595 ⇌ dolichyl phosphate + H+ + G10596 in the endoplasmic reticulum. Alpha-1,2-mannosyltransferase ALG9 (EC 2.4.1.259) (EC 2.4.1.261) (Asparagine-linked glycosylation protein 9) (Dol-P-Man:Man(6)GlcNAc(2)-PP-Dol alpha-1,2-mannosyltransferase) (Dol-P-Man:Man(8)GlcNAc(2)-PP-Dol alpha-1,2-mannosyltransferase), encoded by A0A1G4MJ97_LACFM. NOTES: added after new annotation (PR #142)
- dolichyl D-mannosyl phosphate + G10597 ⇌ dolichyl phosphate + G00007 in the endoplasmic reticulum. Alpha-1,2-mannosyltransferase ALG9 (EC 2.4.1.259) (EC 2.4.1.261) (Asparagine-linked glycosylation protein 9) (Dol-P-Man:Man(6)GlcNAc(2)-PP-Dol alpha-1,2-mannosyltransferase) (Dol-P-Man:Man(8)GlcNAc(2)-PP-Dol alpha-1,2-mannosyltransferase), encoded by A0A1G4MJ97_LACFM. NOTES: added after new annotation (PR #142)
- dolichyl D-mannosyl phosphate + G10596 ⇌ dolichyl phosphate + G10597 in the endoplasmic reticulum. Dol-P-Man:Man(7)GlcNAc(2)-PP-Dol alpha-1,6-mannosyltransferase (EC 2.4.1.260) (Asparagine-linked glycosylation protein 12) (Dolichyl-P-Man:Man(7)GlcNAc(2)-PP-dolichyl-alpha-1,6-mannosyltransferase) (Extracellular mutant protein 39) (Mannosyltransferase ALG12), encoded by A0A1G4M8W5_LACFM. NOTES: added after new annotation (PR #142)
- Dolichyl beta-D-glucosyl phosphate + G00007 ⇌ dolichyl phosphate + H+ + G10598 in the endoplasmic reticulum. dolichyl beta-D-glucosyl phosphate:D-Man-alpha-(1->2)-D-Man-alpha-(1->2)-D-Man-alpha-(1->3)-[D-Man-alpha-(1->2)-D-Man-alpha-(1->3)-[D-Man-alpha-(1->2)-D-Man-alpha-(1->6)]-D-Man-alpha-(1->6)]-D-Man-beta-(1->4)-D-GlcNAc-beta-(1->4)-D-GlcNAc-diphosphodolichol alpha-1,3-glucosyltransferase (EC 2.4.1.267), encoded by A0A1G4MCA1_LACFM. NOTES: added after new annotation (PR #142)
- Dolichyl beta-D-glucosyl phosphate + G10598 ⇌ dolichyl phosphate + H+ + G10599 in the endoplasmic reticulum. dolichyl beta-D-glucosyl phosphate:D-Glc-alpha-(1->3)-D-Man-alpha-(1->2)-D-Man-alpha-(1->2)-D-Man-alpha-(1->3)-[D-Man-alpha-(1->2)-D-Man-alpha-(1->3)-[D-Man-alpha-(1->2)-D-Man-alpha-(1->6)]-D-Man-alpha-(1->6)]-D-Man-beta-(1->4)-D-GlcNAc-beta-(1->4)-D-GlcNAc-diphosphodolichol alpha-1,3-glucosyltransferase (EC 2.4.1.265), encoded by A0A1G4ME88_LACFM. NOTES: added after new annotation (PR #142)
- dolichyl D-mannosyl phosphate + G00149 ⇌ dolichyl phosphate + H+ + G00140 in the endoplasmic reticulum. GPI mannosyltransferase 4 (EC 2.4.1.-) (GPI mannosyltransferase IV) (GPI-MT-IV), encoded by A0A1G4MGC9_LACFM. NOTES: added after new annotation (PR #142)
- dolichyl phosphate + UDP-D-glucose ⇌ UDP + Dolichyl beta-D-glucosyl phosphate in the endoplasmic reticulum. UDPglucose:dolichyl-phosphate beta-D-glucosyltransferase (EC 2.4.1.117), encoded by A0A1G4M9B6_LACFM. NOTES: added after new annotation (PR #142)
- Protein asparagine + G00008 ⇌ H+ + Dolichyl diphosphate + G00009 in the endoplasmic reticulum. Dolichyl-diphosphooligosaccharide--protein glycosyltransferase subunit STT3 (Oligosaccharyl transferase subunit STT3) (EC 2.4.99.18), encoded by A0A1G4MB49_LACFM. NOTES: added after new annotation (PR #142)